Organism: Streptomyces malaysiensis. Proteins placed by automatic annotation (unreviewed entries).

Sub-pathway: alpha-ribazole from 5,6-dimethylbenzimidazole
Step 1 of 2: nicotinate-nucleotide--dimethylbenzimidazole phosphoribosyltransferase (EC 2.4.2.21). Genes: cobT (SMF913_27173, A0A2J7YUJ7), cobT (SMF913_12785, A0A2J7Z903)
  5,6-dimethylbenzimidazole + nicotinate beta-D-ribonucleotide = alpha-ribazole 5'-phosphate + nicotinate + H(+) [RHEA:11196]

Pathway: alpha-ribazole biosynthesis (nucleoside biosynthesis) in Streptomyces malaysiensis.
